AGORA2 Porphyromonas asaccharolytica PR426713P I: Vitamin B2 metabolism
Organism: Porphyromonas asaccharolytica PR426713P I
12 reactions and 13 genes.
Reactions are grouped by the subsystem they have in other AGORA2 strains.

1. 3,4-Dihydroxy-2-butanone-4-phosphate synthase, EC 4.1.99.12
   D-ribulose 5-phosphate(2-) → 3,4-dihydroxy-2-butanone 4-phosphate + Formate + proton  (cytoplasm)
   Genes: 910312.3."1080_7.peg or 910312.3.696_6".peg

2. riboflavin synthase, EC 2.5.1.9
   4-(1-D-Ribitylamino)-5-aminouracil + 3,4-dihydroxy-2-butanone 4-phosphate → 6,7-Dimethyl-8-(1-D-ribityl)lumazine + 2 Water + hydrogenphosphate  (cytoplasm)
   Genes: 910312.3.1486_8.peg

3. riboflavin synthase, EC 2.5.1.9
   2 6,7-Dimethyl-8-(1-D-ribityl)lumazine → 4-(1-D-Ribitylamino)-5-aminouracil + Riboflavin  (cytoplasm)
   Genes: 910312.3.848_10.peg

4. Riboflavin Kinase, EC 2.7.1.26
   ATP + Riboflavin → ADP + FMN + proton  (cytoplasm)
   Genes: 910312.3.94_17_19.peg

5. FMN Adenylyltransferase, EC 2.7.7.2
   ATP + FMN + proton → Flavin adenine dinucleotide oxidized + Diphosphate  (cytoplasm)
   Genes: 910312.3.94_17_19.peg

6. diaminohydroxyphosphoribosylaminopryrimidine deaminase (25drapp), EC 3.5.4.26
   2,5-Diamino-6-(ribosylamino)-4-(3H)-pyrimidinone 5-phosphate + Water + proton → 5-Amino-6-(5-phosphoribosylamino)uracil + Ammonium  (cytoplasm)
   Genes: 910312.3.239_2_5.peg

7. 5-amino-6-(5-phosphoribosylamino)uracil reductase, EC 1.1.1.193
   5-Amino-6-(5-phosphoribosylamino)uracil + proton + Nicotinamide adenine dinucleotide phosphate - reduced → 5-Amino-6-(5-phosphoribitylamino)uracil + Nicotinamide adenine dinucleotide phosphate  (cytoplasm)
   Genes: 910312.3.239_2_5.peg

8. pyrimidine phosphatase, EC 3.1.3.-
   5-Amino-6-(5-phosphoribitylamino)uracil + Water → 4-(1-D-Ribitylamino)-5-aminouracil + hydrogenphosphate  (cytoplasm)

9. GTP cyclohydrolase II, EC 3.5.4.25
   GTP + 3 Water → 2,5-Diamino-6-hydroxy-4-(5-phosphoribosylamino)-pyrimidine + Formate + 2 proton + Diphosphate  (cytoplasm)
   Genes: 910312.3.1080_7.peg

10. diaminohydroxyphosphoribosylaminopyrimidine deaminase, EC 3.5.4.26
   2,5-Diamino-6-hydroxy-4-(5-phosphoribosylamino)-pyrimidine + Water + proton → 5-Amino-6-(5-phosphoribosylamino)uracil + Ammonium  (cytoplasm)
   Genes: HMPREF9294_RS01245 and HMPREF9294_RS01245

11. GTP diphosphokinase, EC 2.7.6.5
   ATP + GTP → AMP + Guanosine 3-diphosphate 5-triphosphate + proton  (cytoplasm)
   Genes: HMPREF9294_RS00670 or HMPREF9294_RS03685 or WP_004331002.1

12. 5-Nucleotidase (dTMP), EC 3.1.3.35, 3.1.3.5, 3.1.3.89
   Water + NMN → hydrogenphosphate + N-Ribosylnicotinamide  (cytoplasm)
   Genes: HMPREF9294_RS06825 or HMPREF9294_RS01270

Genes: 910312.3.239_2_5.peg, 910312.3."1080_7.peg, 910312.3.696_6".peg, HMPREF9294_RS01245, 910312.3.94_17_19.peg, 910312.3.1080_7.peg, HMPREF9294_RS00670, HMPREF9294_RS03685, WP_004331002.1, HMPREF9294_RS06825, HMPREF9294_RS01270, 910312.3.1486_8.peg, 910312.3.848_10.peg